Glycerophospholipid metabolism in Nocardioides marinisabuli

Class: Membrane lipid metabolism. Proteins placed by automatic annotation (unreviewed entries).

Member: glycerol-3-phosphate dehydrogenase [NAD(P)(+)] (EC 1.1.1.94); glycerol-3-phosphate dehydrogenase (NAD(+)) (EC 1.1.1.8). Genes: gpsA (BKA08_002538, A0A7Y9JRA8)
  sn-glycerol 3-phosphate + NAD(+) = dihydroxyacetone phosphate + NADH + H(+) [RHEA:11092]
  sn-glycerol 3-phosphate + NADP(+) = dihydroxyacetone phosphate + NADPH + H(+) [RHEA:11096]
